reactive oxygen species degradation

Organism: Brassica oleracea var. oleracea
Source: Boleracea_oleraceaCyc enzyme list, placed on PMN pathways by enzyme name (computationally predicted pathway/genome database)

Steps:
[superoxide radicals degradation]
1. 2 superoxide + 2 H+ => hydrogen peroxide + dioxygen (EC 1.15.1.1; SUPEROX-DISMUT-RXN; location: periplasm (sensu Gram-negative Bacteria), cytosol)
   enzyme: superoxide dismutase, encoded by Bo3g023890, Bo7g097770, Bo5g009310, Bo1g039700, Bo7g109980, Bo5g137020, Bo1g141360, Bo9g098980, Bo8g112320, Bo5g139510, Bo1g144710, Bo9g014230, Bo9g123370, Bo8g090780, Bo9g157460, Bo4g165150, Bo3g107730
2. 2 hydrogen peroxide => 2 H2O + dioxygen (EC 1.11.1.6, 1.11.1.21; CATAL-RXN; location: periplasm (sensu Gram-negative Bacteria), cytosol)
   enzyme: catalase, encoded by Bo8g070290, Bo1g006740, Bo5g030530, Bo1g105410, Bo5g030500, Bo13380s010, Bo4g101120, Bo3g167210, Bo7g117190, Bo7g061480
3. hydrogen peroxide + Fe2+ => hydroxyl radical + OH- + Fe3+ (RXN-12540; spontaneous)
   follows step 1
4. 2 glutathione + hydrogen peroxide => glutathione disulfide + 2 H2O (EC 1.11.1.9; GLUTATHIONE-PEROXIDASE-RXN)
   enzyme: glutathione peroxidase, encoded by Bo6g079800, Bo9g029080, Bo7g115460, Bo3g024850, Bo9g092640, Bo2g108730, Bo4g173610, Bo8g118360, Bo9g003630, Bo4g050700, Bo01447s010, Bo4g200880, Bo8g099390, Bo3g025320, Bo4g098230, Bo3g024840
   follows step 1

Genes (43): Bo3g023890, Bo7g097770, Bo5g009310, Bo1g039700, Bo7g109980, Bo5g137020, Bo1g141360, Bo9g098980, Bo8g112320, Bo5g139510, Bo1g144710, Bo9g014230, Bo9g123370, Bo8g090780, Bo9g157460, Bo4g165150, Bo3g107730, Bo8g070290, Bo1g006740, Bo5g030530, Bo1g105410, Bo5g030500, Bo13380s010, Bo4g101120, Bo3g167210, Bo7g117190, Bo7g061480, Bo6g079800, Bo9g029080, Bo7g115460, Bo3g024850, Bo9g092640, Bo2g108730, Bo4g173610, Bo8g118360, Bo9g003630, Bo4g050700, Bo01447s010, Bo4g200880, Bo8g099390, Bo3g025320, Bo4g098230, Bo3g024840

Identifier: DETOX1-PWY-1
Synonyms: removal of superoxide radicals
Pathway class: Reactive Oxygen Species Degradation
Sub-pathways: superoxide radicals degradation
Evidence in the reference record: computational
